MapMan bin: Protein homeostasis > proteolysis > metallopeptidase activities > M48 families > zinc metalloprotease (OMA1)
Species: Durio zibethinus
Database: MapMan bin assignment (PLAZA 5.0)
Identifier: 19.4.5.5.3
Parent bin: Protein homeostasis > proteolysis > metallopeptidase activities > M48 families

Genes assigned to this bin (1):
- Duzib084G0753
